L-lysine biosynthesis via DAP pathway in Gracilariopsis chorda

Class: Amino-acid biosynthesis. Proteins placed by automatic annotation (unreviewed entries).

Sub-pathway: (S)-tetrahydrodipicolinate from L-aspartate
Step 1 of 4: aspartate kinase (EC 2.7.2.4). Genes: BWQ96_04381 (A0A2V3IUQ0)
  L-aspartate + ATP = 4-phospho-L-aspartate + ADP [RHEA:23776]
Step 1 of 4: aspartate kinase (EC 2.7.2.4); homoserine dehydrogenase (EC 1.1.1.3). Genes: BWQ96_09445 (A0A2V3IFI9)
  L-aspartate + ATP = 4-phospho-L-aspartate + ADP [RHEA:23776]
  L-homoserine + NADP(+) = L-aspartate 4-semialdehyde + NADPH + H(+) [RHEA:15761]
Step 2 of 4: aspartate-semialdehyde dehydrogenase (EC 1.2.1.11). Genes: BWQ96_05645 (A0A2V3IR32)
  L-aspartate 4-semialdehyde + phosphate + NADP(+) = 4-phospho-L-aspartate + NADPH + H(+) [RHEA:24284]
Step 3 of 4: 4-hydroxy-tetrahydrodipicolinate synthase (EC 4.3.3.7). Genes: BWQ96_09470 (A0A2V3IFI3)
  L-aspartate 4-semialdehyde + pyruvate = (2S,4S)-4-hydroxy-2,3,4,5-tetrahydrodipicolinate + H2O + H(+) [RHEA:34171]

Sub-pathway: DL-2,6-diaminopimelate from LL-2,6-diaminopimelate
Step 1 of 1: diaminopimelate epimerase (EC 5.1.1.7). Genes: BWQ96_08521 (A0A2V3II36)
  (2S,6S)-2,6-diaminopimelate = meso-2,6-diaminopimelate [RHEA:15393]
